CTP biosynthesis via salvage pathway in Rugamonas rubra

Class: Pyrimidine metabolism. Proteins placed by automatic annotation (unreviewed entries).

Sub-pathway: CTP from cytidine
Step 1 of 3: uridine/cytidine kinase (EC 2.7.1.48). Genes: SAMN02982985_02182 (A0A1I4M100)
  cytidine + ATP = CMP + ADP + H(+) [RHEA:24674]
  uridine + ATP = UMP + ADP + H(+) [RHEA:16825]
